# Phagosome - Python bivittatus (Burmese python)
KEGG pathway pbi04145
Organism: Python bivittatus (Burmese python) (Eukaryotes > Animals > Reptiles > Squamata)
The steps and any description are KEGG's general ones. This genome's genes are matched to them by orthology.
Class: Cellular Processes > Transport and catabolism

## Interactions and regulation (reference wiring, genes placed by orthology)
The complex of EEA1 + RAB5A/RAB5B/RAB5C binds PIK3C3.
The complex of DYNC1H1 group (DYNC1H1, DYNC1I1, DYNC1I2, DYNC1LI2, DYNC1LI1) + RAB7A/RAB7B/103067281 [RAB7A] binds the complex of TUBA1A group (TUBA1A, 103049817 [TUBA], 103050012 [TUBA], 103050512 [TUBA], 103061301 [TUBA], 103061841 [TUBA], 103064347 [TUBA], 103065305 [TUBA], 112540734 [TUBA]) + TUBB group (TUBB, TUBB6, TUBB2A, TUBB1, TUBB4B, TUBB4A, TUBB3, 103062446 [TUBB]).
TUBA1A group binds TUBB group.

## Genes
PIK3C3 (103052307): phosphatidylinositol 3-kinase catalytic subunit type 3 [K00914; EC 2.7.1.137]
PIKFYVE (103055422): 1-phosphatidylinositol 3-phosphate 5-kinase isoform X1 [K00921; EC 2.7.1.150]
PIK3CB (103049546): phosphatidylinositol 4,5-bisphosphate 3-kinase catalytic subunit beta isoform [K00922; EC 2.7.1.153]
PIK3CA (103050043): phosphatidylinositol 4,5-bisphosphate 3-kinase catalytic subunit alpha isoform [K00922; EC 2.7.1.153]
PIK3CD (103061550): phosphatidylinositol 4,5-bisphosphate 3-kinase catalytic subunit delta isoform [K00922; EC 2.7.1.153]
103063682: phosphatidylinositol 4,5-bisphosphate 3-kinase catalytic subunit alpha isoform-like isoform X1 [K00922; EC 2.7.1.153]
ALPL (103054288): alkaline phosphatase, tissue-nonspecific isozyme [K01077; EC 3.1.3.1]
103054965: intestinal-type alkaline phosphatase isoform X2 [K01077; EC 3.1.3.1]
112540691: LOW QUALITY PROTEIN: intestinal-type alkaline phosphatase-like [K01077; EC 3.1.3.1]
103062353: mast cell protease 4-like [K01319; EC 3.4.21.20]
103067502: mast cell protease 1A-like [K01319; EC 3.4.21.20]
CTSB (103051970): cathepsin B isoform X1 [K01363; EC 3.4.22.1]
103048263: cathepsin L1-like [K01365; EC 3.4.22.15]
103048316: cathepsin L1-like isoform X2 [K01365; EC 3.4.22.15]
103048941: cathepsin L1-like isoform X2 [K01365; EC 3.4.22.15]
CTSL (103055149): cathepsin L1 isoform X2 [K01365; EC 3.4.22.15]
103062092: cathepsin L1-like isoform X1 [K01365; EC 3.4.22.15]
CTSS (103053841): cathepsin S [K01368; EC 3.4.22.27]
CTSK (103053602): cathepsin K [K01371; EC 3.4.22.38]
CTSD (103055064): cathepsin D [K01379; EC 3.4.23.5]
103055181: cathepsin D-like [K01379; EC 3.4.23.5]
MMP9 (103064710): matrix metalloproteinase-9 [K01403; EC 3.4.24.35]
DNM1 (103056805): dynamin-1 [K01528; EC 3.6.5.5]
ATP6V1H (103060142): V-type proton ATPase subunit H [K02144]
103048956: V-type proton ATPase catalytic subunit A-like [K02145; EC 7.1.2.2]
ATP6V1A (103058633): V-type proton ATPase catalytic subunit A [K02145; EC 7.1.2.2]
ATP6V0D1 (103053814): V-type H+-transporting ATPase subunit d [K02146]
ATP6V0D2 (103065402): V-type H+-transporting ATPase subunit d [K02146]
ATP6V1B1 (103057824): V-type proton ATPase subunit B, kidney isoform [K02147]
ATP6V1B2 (103062478): V-type proton ATPase subunit B, brain isoform [K02147]
ATP6V1C1 (103064596): V-type proton ATPase subunit C 1 [K02148]
ATP6V1C2 (103065708): V-type proton ATPase subunit C 2 [K02148]
ATP6V1D (103058759): V-type proton ATPase subunit D [K02149]
ATP6V1E1 (103057053): V-type proton ATPase subunit E 1 [K02150]
ATP6V1F (103049915): V-type proton ATPase subunit F [K02151]
ATP6V1G2 (103059765): V-type proton ATPase subunit G 2 isoform X2 [K02152]
ATP6V1G3 (103061774): V-type proton ATPase subunit G 3-like [K02152]
ATP6V1G1 (103066421): V-type proton ATPase subunit G 1 [K02152]
103055596: V-type H+-transporting ATPase subunit e [K02153]
ATP6V0E1 (103067150): V-type H+-transporting ATPase subunit e [K02153]
TCIRG1 (103055362): V-type H+-transporting ATPase subunit a [K02154]
ATP6V0A2 (103057407): V-type H+-transporting ATPase subunit a [K02154]
ATP6V0A1 (103058859): V-type H+-transporting ATPase subunit a [K02154]
103063299: V-type H+-transporting ATPase subunit a [K02154]
ATP6V0C (103058521): V-type H+-transporting ATPase 16kDa proteolipid subunit [K02155]
PIK3R2 (103055280): phosphatidylinositol 3-kinase regulatory subunit beta [K02649]
PIK3R3 (103065132): phosphoinositide-3-kinase regulatory subunit alpha/beta/delta [K02649]
PIK3R1 (103065975): phosphatidylinositol 3-kinase regulatory subunit alpha isoform X1 [K02649]
ATP6V0B (103048110): V-type H+-transporting ATPase 21kDa proteolipid subunit [K03661]
103054933: V-type H+-transporting ATPase S1 subunit [K03662]
ATP6AP1 (103066555): V-type H+-transporting ATPase S1 subunit [K03662]
C3 (103048059): complement C3 [K03990]
103057714: mannose-binding protein C-like [K03991]
112540368: mannose-binding protein-like [K03991]
103054975: complement component (3b/4b) receptor 1 [K04011]
CR2 (103059413): complement component (3b/4b) receptor 1 [K04011]
RAC1 (103055010): ras-related C3 botulinum toxin substrate 1 [K04392]
DCTN1 (103062410): dynactin subunit 1 [K04648]
THBS3 (103049428): thrombospondin 2/3/4/5 [K04659]
THBS4 (103057878): thrombospondin 2/3/4/5 [K04659]
THBS2 (103065576): thrombospondin 2/3/4/5 [K04659]
COMP (103067390): thrombospondin 2/3/4/5 [K04659]
CFTR (103057487): cystic fibrosis transmembrane conductance regulator [K05031; EC 5.6.1.6]
TAP1 (103063236): antigen peptide transporter 1 [K05653; EC 7.4.2.14]
TAP2 (103056839): antigen peptide transporter 2 isoform X1 [K05654; EC 7.4.2.14]
ACTB (103050159): actin-like protein 8 [K05692]
ACTG1 (103063147): actin, cytoplasmic 2 [K05692]
ITGB1 (103060558): integrin beta 1 [K05719]
SYK (103067015): tyrosine-protein kinase SYK isoform X1 [K05855; EC 2.7.10.2]
CD36 (103054496): CD36 antigen [K06259]
103055452: CD36 antigen [K06259]
103064159: integrin alpha M [K06461]
ITGB2 (103050081): integrin beta 2 [K06464]
ITGA2 (103048386): integrin alpha 2 [K06481]
ITGA5 (103062319): integrin alpha-5 [K06484]
ITGAV (103060270): integrin alpha V [K06487]
ITGB3 (103060352): integrin beta-3 [K06493]
CD63 (103064063): CD63 antigen [K06497]
LAMP2 (103054439): lysosome-associated membrane glycoprotein 2 isoform X1 [K06528]
LAMP1 (103066275): lysosome-associated membrane glycoprotein 1 [K06528]
103048825: macrophage mannose receptor 1-like [K06560]
103051028: uncharacterized protein LOC103051028 [K06560]
MRC2 (103053172): C-type mannose receptor 2 [K06560]
PLA2R1 (103066822): secretory phospholipase A2 receptor [K06560]
MRC1 (103068134): macrophage mannose receptor 1 isoform X1 [K06560]
112541967: uncharacterized protein LOC112541967 [K06560]
112542749: uncharacterized protein LOC112542749 [K06560]
103048205: hepatic lectin-like [K06563]
103048437: hepatic lectin-like isoform X1 [K06563]
103048663: hepatic lectin-like isoform X1 [K06563]
CD72 (112542570): CD209 antigen-like protein 2 [K06563]
ITGB5 (103054002): integrin beta 5 [K06588]
103049787: major histocompatibility complex class I-related gene protein-like [K06751]
103052243: major histocompatibility complex class I-related gene protein-like [K06751]
103053196: major histocompatibility complex class I-related gene protein-like isoform X1 [K06751]
103053733: major histocompatibility complex class I-related gene protein-like [K06751]
103054229: major histocompatibility complex class I-related gene protein-like [K06751]
103054471: class I histocompatibility antigen, F10 alpha chain-like [K06751]
103054541: LOW QUALITY PROTEIN: major histocompatibility complex class I-related gene protein [K06751]
103057161: major histocompatibility complex class I-related gene protein-like [K06751]
103058885: MHC class I antigen [K06751]
103059798: class I histocompatibility antigen, F10 alpha chain-like [K06751]
103060761: major histocompatibility complex class I-related gene protein-like isoform X1 [K06751]
103064741: major histocompatibility complex class I-related gene protein-like isoform X2 [K06751]
103064902: BOLA class I histocompatibility antigen, alpha chain BL3-6-like [K06751]
103065697: major histocompatibility complex class I-related gene protein-like [K06751]
103065781: H-2 class I histocompatibility antigen, Q9 alpha chain-like isoform X1 [K06751]
103066805: major histocompatibility complex class I-related gene protein-like isoform X1 [K06751]
103066818: class I histocompatibility antigen, F10 alpha chain-like [K06751]
103066896: class I histocompatibility antigen, F10 alpha chain-like [K06751]
103067672: major histocompatibility complex class I-related gene protein-like [K06751]
112542419: HLA class I histocompatibility antigen, alpha chain F-like [K06751]
112542503: major histocompatibility complex class I-related gene protein-like [K06751]
103049316: MHC class II antigen [K06752]
103049386: MHC class II antigen [K06752]
103050779: MHC class II antigen [K06752]
103051153: MHC class II antigen [K06752]
103052349: MHC class II antigen [K06752]
103053728: MHC class II antigen [K06752]
103053989: MHC class II antigen [K06752]
103054877: MHC class II antigen [K06752]
103055493: MHC class II antigen [K06752]
103058514: MHC class II antigen [K06752]
103059890: MHC class II antigen [K06752]
103061011: MHC class II antigen [K06752]
103064751: MHC class II antigen [K06752]
103066656: MHC class II antigen [K06752]
103051937: immunoglobulin heavy chain [K06856]
SEC61G (103059793): protein transport protein Sec61 subunit gamma isoform X2 [K07342]
103049817: tubulin alpha-4 chain [K07374]
103050012: tubulin alpha-3 chain [K07374]
103050512: tubulin alpha chain isoform X2 [K07374]
103061301: tubulin alpha-3 chain [K07374]
103061841: tubulin alpha-3 chain [K07374]
TUBA1A (103062618): tubulin alpha-1A chain isoform X1 [K07374]
103064347: tubulin alpha-1C chain [K07374]
103065305: tubulin alpha-8 chain [K07374]
112540734: tubulin alpha-8 chain-like [K07374]
TUBB (103053177): tubulin beta chain [K07375]
TUBB6 (103057342): tubulin beta-6 chain [K07375]
103062446: tubulin beta-2 chain [K07375]
TUBB2A (103062687): LOW QUALITY PROTEIN: tubulin beta-2A chain [K07375]
TUBB1 (103064212): tubulin beta-6 chain [K07375]
TUBB4B (103064351): tubulin beta-4B chain [K07375]
TUBB4A (103067760): tubulin beta-4A chain [K07375]
TUBB3 (103068275): tubulin beta-3 chain [K07375]
RAC2 (103057074): ras-related C3 botulinum toxin substrate 2 [K07860]
103054949: ras-related protein Rab-27A-like [K07885]
RAB27A (103057120): ras-related protein Rab-27A isoform X1 [K07885]
RAB27B (103059662): ras-related protein Rab-27B [K07886]
RAB5A (103058604): ras-related protein Rab-5A [K07887]
RAB5B (103054647): ras-related protein Rab-5B [K07888]
RAB5C (103067681): ras-related protein Rab-5C [K07889]
RAB7A (103053577): ras-related protein Rab-7a [K07897; EC 3.6.5.2]
103067281: ras-related protein rab7-like isoform X1 [K07897; EC 3.6.5.2]
RAB7B (103067826): ras-related protein Rab-7b isoform X1 [K07898]
CYBA (103052761): cytochrome b-245, alpha polypeptide [K08009]
NCF2 (103054133): neutrophil cytosolic factor 2 [K08010]
NCF1 (103053417): neutrophil cytosolic factor 1 [K08011]
NCF4 (103059148): neutrophil cytosolic factor 4 [K08012]
CANX (103052362): calnexin [K08054]
103049822: calreticulin-like [K08057]
CALR (103057757): calreticulin [K08057]
CALR3 (107326358): calreticulin-3 [K08057]
PIK3R4 (103065413): phosphoinositide 3-kinase regulatory subunit 4 [K08333; EC 2.7.11.1]
BECN1 (103048087): beclin-1 [K08334]
ATG12 (103056278): ubiquitin-like protein ATG12 [K08336]
ATG7 (103054015): ubiquitin-like modifier-activating enzyme ATG7 [K08337]
ATG5 (103063575): autophagy protein 5 [K08339]
103057849: gamma-aminobutyric acid receptor-associated protein-like 1 [K08341]
GABARAPL2 (103061483): gamma-aminobutyric acid receptor-associated protein-like 2 [K08341]
ATG4C (103053271): cysteine protease ATG4C [K08342; EC 3.4.22.-]
ATG4A (103056317): cysteine protease ATG4A isoform X1 [K08342; EC 3.4.22.-]
ATG4D (103059663): cysteine protease ATG4D isoform X1 [K08342; EC 3.4.22.-]
ATG4B (103062489): cysteine protease ATG4B-like [K08342; EC 3.4.22.-]
ATG3 (103062867): ubiquitin-like-conjugating enzyme ATG3 [K08343]
STX7 (103066947): syntaxin 7 [K08488]
STX18 (103063753): syntaxin 18 [K08492]
SNAP23 (103060557): synaptosomal-associated protein 23 [K08508]
VAMP7 (103060395): vesicle-associated membrane protein 7 [K08515]
SEC22B (103048652): vesicle transport protein SEC22 [K08517]
103060873: vesicle transport protein SEC22 [K08517]
SEC61B (103051142): protein transport protein SEC61 subunit beta [K09481]
COLEC12 (103060466): collectin-12 [K10062]
COLEC11 (103062616): collectin-11 isoform X1 [K10066]
103059973: pulmonary surfactant-associated protein A [K10067]
112540367: pulmonary surfactant-associated protein A-like [K10067]
103057469: pulmonary surfactant-associated protein D-like [K10068]
103059146: pulmonary surfactant-associated protein D-like [K10068]
M6PR (103050217): cation-dependent mannose-6-phosphate receptor [K10089]
103048223: ficolin-2-like [K10104]
103051468: veficolin-1-like [K10104]
103055009: ryncolin-3-like [K10104]
103049109: toll-like receptor 2 [K10159]
TLR2 (103064827): toll-like receptor 2 isoform X2 [K10159]
TLR4 (103060306): toll-like receptor 4 [K10160]
103054268: toll-like receptor 6 [K10169]
DYNC1H1 (103068093): cytoplasmic dynein 1 heavy chain 1 isoform X1 [K10413]
DYNC1I1 (103063723): cytoplasmic dynein 1 intermediate chain 1 [K10415]
DYNC1I2 (103064846): cytoplasmic dynein 1 intermediate chain 2 isoform X1 [K10415]
DYNC1LI2 (103052645): cytoplasmic dynein 1 light intermediate chain 2 [K10416]
DYNC1LI1 (103055503): cytoplasmic dynein 1 light intermediate chain 1 [K10416]
DYNC2LI1 (103050695): cytoplasmic dynein 2 light intermediate chain 1 [K10417]
DYNLL2 (103055443): dynein light chain LC8-type [K10418]
DYNLL1 (103062584): dynein light chain LC8-type [K10418]
DYNLRB2 (103056537): dynein light chain roadblock-type [K10419]
DYNLRB1 (103062820): dynein light chain roadblock-type [K10419]
DYNLT1 (103049395): dynein light chain Tctex-type 1/3 [K10420]
DYNLT3 (103068132): dynein light chain Tctex-type 1/3 [K10420]
DCTN2 (103048665): dynactin subunit 2 isoform X1 [K10424]
DCTN3 (103054971): dynactin subunit 3 [K10425]
DCTN4 (103064675): dynactin subunit 4 [K10426]
DCTN5 (103059675): dynactin subunit 5 [K10427]
DCTN6 (103066123): dynactin subunit 6 [K10428]
103047970: microtubule-associated proteins 1A/1B light chain 3C-like [K10435]
MAP1LC3C (103049191): microtubule-associated proteins 1A/1B light chain 3C [K10435]
MAP1LC3B (103062914): microtubule-associated proteins 1A/1B light chain 3B [K10435]
MAP1LC3A (103063212): microtubule-associated proteins 1A/1B light chain 3A [K10435]
103067963: microtubule-associated proteins 1A/1B light chain 3C-like [K10435]
103062626: myeloperoxidase isoform X1 [K10789; EC 1.11.2.2]
LPO (103062866): lactoperoxidase [K10789; EC 1.11.2.2]
SEC61A1 (103048227): protein transport protein SEC61 subunit alpha [K10956]
SEC61A2 (103065081): protein transport protein SEC61 subunit alpha [K10956]
ANPEP (103050824): aminopeptidase N [K11140; EC 3.4.11.2]
HGS (103065558): hepatocyte growth factor-regulated tyrosine kinase substrate [K12182]
EEA1 (103067477): early endosome antigen 1 [K12478]
NOS1 (103052972): nitric oxide synthase, brain [K13240; EC 1.14.13.39]
STX4 (103058392): syntaxin 4 [K13502]
VAMP2 (103050427): vesicle-associated membrane protein 2 [K13504]
103050839: vesicle-associated membrane protein 2 [K13504]
VAMP3 (103056227): vesicle-associated membrane protein 3 [K13505]
STX12 (103055563): syntaxin 12/13 [K13813]
CORO1A (103058927): coronin-1A [K13882]
MARCO (103049564): macrophage receptor with collagenous structure [K13884]
SCARB1 (103056035): scavenger receptor class B member 1 isoform X1 [K13885]
103048588: LOW QUALITY PROTEIN: lysozyme C, milk isozyme-like [K13915; EC 3.2.1.17]
103051319: lysozyme C, milk isozyme-like [K13915; EC 3.2.1.17]
103053283: lysozyme C-like [K13915; EC 3.2.1.17]
103060430: lysozyme C, milk isozyme-like [K13915; EC 3.2.1.17]
103067268: lysozyme C, milk isozyme-like [K13915; EC 3.2.1.17]
107326790: lysozyme C-1-like [K13915; EC 3.2.1.17]
112542815: serum albumin [K16141]
ACTR1B (103060179): beta-centractin [K16575]
ACTR1A (103060998): alpha-centractin isoform X1 [K16575]
ACTR10 (103055750): actin-related protein 10 [K16576]
THBS1 (103054107): thrombospondin 1 [K16857]
ATG16L1 (103048124): autophagy-related protein 16-1 [K17890]
RUBCN (103067119): run domain Beclin-1 interacting and cysteine-rich containing protein [K19330]
RABGEF1 (103053819): Rab5 GDP/GTP exchange factor [K20131]
OSBPL2 (103051509): oxysterol-binding protein-related protein 1/2 [K20174]
OSBPL1A (103060700): oxysterol-binding protein-related protein 1/2 [K20174]
VPS11 (103061399): vacuolar protein sorting-associated protein 11 [K20179]
VPS16 (103061853): vacuolar protein sorting-associated protein 16 [K20180]
VPS18 (103051441): vacuolar protein sorting-associated protein 18 [K20181]
VPS33A (103062190): vacuolar protein sorting-associated protein 33A [K20182]
VPS39 (103065970): Vam6/Vps39-like protein vacuolar protein sorting-associated protein 39 [K20183]
VPS41 (103048690): vacuolar protein sorting-associated protein 41 [K20184]
MON1A (103064747): vacuolar fusion protein MON1 [K20195]
MON1B (103067227): vacuolar fusion protein MON1 [K20195]
UVRAG (103052229): UV radiation resistance-associated gene protein [K21249]
CYBB (103064031): cytochrome b-245 heavy chain [K21421; EC 1.-.-.-]
HVCN1 (103056848): voltage-gated hydrogen channel 1 [K22644]
DNM2 (103057909): dynamin-2 isoform X1 [K23484; EC 3.6.5.5]
CCZ1 (103065882): vacuolar fusion protein CCZ1, animal type [K27045]
GAPVD1 (103048501): GTPase-activating protein and VPS9 domain-containing protein 1 [K27566]
